Taurine and hypotaurine metabolism - Pimelobacter simplex
KEGG pathway psim00430
Organism: Pimelobacter simplex (Prokaryotes > Bacteria > Actinomycetota > Pimelobacter)
Genes are placed on KEGG's reference pathway by orthology. The organism may not use every step.
Class: Metabolism > Metabolism of other amino acids

Reactions
2-Oxoglutarate + Taurine => L-Glutamate + Sulfoacetaldehyde. Taurine + 2-Oxoglutarate <=> Sulfoacetaldehyde + L-Glutamate (R01684, EC 2.6.1.55). Catalysed by taurine---2-oxoglutarate transaminase: KR76_16090.
L-Glutamate => 2-Oxoglutarate. L-Glutamate + NAD+ + H2O <=> 2-Oxoglutarate + Ammonia + NADH + H+ (R00243, EC 1.4.1.2). Catalysed by glutamate dehydrogenase: KR76_09145.
Taurine => 5-L-Glutamyl-taurine. (5-L-Glutamyl)-peptide + Taurine <=> Peptide + 5-L-Glutamyl-taurine (R01687, EC 2.3.2.2). Catalysed by gamma-glutamyltranspeptidase / glutathione hydrolase: KR76_07720.
L-Alanine <=> Pyruvate. L-Alanine + NAD+ + H2O <=> Pyruvate + Ammonia + NADH + H+ (R00396, EC 1.4.1.1). Catalysed by alanine dehydrogenase: KR76_12595.
